Organism: Rattus norvegicus

Receptors in cell-cell communication lists:
- Lrrtm4 (Leucine-rich repeat transmembrane neuronal protein 4): listed by ConnectomeDB2025; inferred from the human pair; PMID 23911103

Ligand: Gpc1
Protein name: Glypican-1